Ascorbate and aldarate metabolism - Flavobacterium covae
KEGG pathway fcv00053
Organism: Flavobacterium covae (Prokaryotes > Bacteria > Bacteroidota > Flavobacterium)
Genes are placed on KEGG's reference pathway by orthology. The organism may not use every step.
Class: Metabolism > Carbohydrate metabolism

[Reactions]
UDP-glucose => UDP-glucuronate. UDP-glucose + H2O + 2 NAD+ <=> UDP-glucuronate + 2 NADH + 2 H+ (R00286, EC 1.1.1.22). Catalysed by UDPglucose 6-dehydrogenase: AWN65_10500.
D-Glucuronolactone <=> D-Glucarate. D-Glucuronolactone + NAD+ + 2 H2O <=> D-Glucarate + NADH + H+ (R02957, EC 1.2.1.3). Catalysed by aldehyde dehydrogenase (NAD+): AWN65_06195.
2,5-Dioxopentanoate <=> 2-Oxoglutarate. 2,5-Dioxopentanoate + NADP+ + H2O <=> 2-Oxoglutarate + NADPH + H+ (R00264, EC 1.2.1.3). Catalysed by aldehyde dehydrogenase (NAD+): AWN65_06195.
